Regulon: Zpz_sc00657.1.g00170.1.am.mk targets (part 1 of 2)
Species: Zoysia pacifica
Database: PlantRegMap

Genes with the motif in their promoter (1115):
Zpz_sc00001.1.g00280.1.am.mk, Zpz_sc00001.1.g01120.1.am.mkhc, Zpz_sc00001.1.g01760.1.sm.mkhc, Zpz_sc00001.1.g01860.1.am.mk, Zpz_sc00001.1.g03230.1.am.mk, Zpz_sc00002.1.g00800.1.am.mk, Zpz_sc00002.1.g00830.1.sm.mkhc, Zpz_sc00002.1.g00920.1.sm.mkhc, Zpz_sc00002.1.g01370.1.am.mk, Zpz_sc00002.1.g01410.1.am.mk, Zpz_sc00002.1.g01460.1.am.mk, Zpz_sc00002.1.g01480.1.am.mk, Zpz_sc00002.1.g01740.1.am.mk, Zpz_sc00003.1.g00170.1.am.mk, Zpz_sc00003.1.g00480.1.am.mkhc, Zpz_sc00003.1.g01710.1.sm.mk, Zpz_sc00003.1.g01980.1.sm.mkhc, Zpz_sc00004.1.g00270.1.am.mkhc, Zpz_sc00004.1.g00440.1.am.mk, Zpz_sc00005.1.g00070.1.am.mk, Zpz_sc00006.1.g00590.1.am.mk, Zpz_sc00007.1.g01140.1.am.mk, Zpz_sc00007.1.g01630.1.am.mk, Zpz_sc00008.1.g00060.1.am.mkhc, Zpz_sc00008.1.g00070.1.am.mk,
Zpz_sc00008.1.g00330.1.am.mk, Zpz_sc00008.1.g00540.1.sm.mkhc, Zpz_sc00008.1.g01430.1.sm.mkhc, Zpz_sc00010.1.g00260.1.am.mk, Zpz_sc00010.1.g00430.1.am.mkhc, Zpz_sc00011.1.g00280.1.am.mk, Zpz_sc00011.1.g00400.1.am.mk, Zpz_sc00011.1.g00880.1.am.mk, Zpz_sc00012.1.g00870.1.am.mk, Zpz_sc00013.1.g00210.1.am.mk, Zpz_sc00014.1.g00240.1.am.mk, Zpz_sc00014.1.g00620.1.am.mk, Zpz_sc00015.1.g00370.1.sm.mkhc, Zpz_sc00015.1.g00660.1.sm.mkhc, Zpz_sc00016.1.g00780.1.am.mk, Zpz_sc00017.1.g00500.1.am.mk, Zpz_sc00017.1.g00550.1.am.mk, Zpz_sc00017.1.g00740.1.am.mk, Zpz_sc00017.1.g00760.1.sm.mk, Zpz_sc00017.1.g00880.1.es.mkhc, Zpz_sc00017.1.g01100.1.am.mk, Zpz_sc00017.1.g01130.1.sm.mk, Zpz_sc00017.1.g01140.1.sm.mkhc, Zpz_sc00018.1.g00620.1.am.mk, Zpz_sc00019.1.g00280.1.am.mk,
Zpz_sc00019.1.g00420.1.am.mk, Zpz_sc00020.1.g00020.1.am.mk, Zpz_sc00021.1.g00380.1.am.mk, Zpz_sc00022.1.g00210.1.am.mk, Zpz_sc00023.1.g00050.1.sm.mkhc, Zpz_sc00024.1.g00140.1.am.mk, Zpz_sc00024.1.g00290.1.sm.mk, Zpz_sc00024.1.g00540.1.am.mk, Zpz_sc00026.1.g00070.1.am.mk, Zpz_sc00026.1.g00280.1.am.mk, Zpz_sc00027.1.g00020.1.am.mk, Zpz_sc00027.1.g00320.1.am.mkhc, Zpz_sc00027.1.g00510.1.sm.mkhc, Zpz_sc00027.1.g00760.1.sm.mkhc, Zpz_sc00027.1.g00820.1.sm.mkhc, Zpz_sc00027.1.g01020.1.am.mk, Zpz_sc00029.1.g00200.1.am.mk, Zpz_sc00029.1.g00890.1.am.mk, Zpz_sc00030.1.g00490.1.sm.mkhc, Zpz_sc00030.1.g00660.1.sm.mk, Zpz_sc00030.1.g00900.1.am.mk, Zpz_sc00031.1.g00510.1.am.mk, Zpz_sc00031.1.g00740.1.sm.mk, Zpz_sc00032.1.g00120.1.am.mk, Zpz_sc00033.1.g00090.1.am.mk,
Zpz_sc00033.1.g00100.1.am.mk, Zpz_sc00034.1.g00010.1.am.mkhc, Zpz_sc00034.1.g00020.1.sm.mk, Zpz_sc00034.1.g00690.1.sm.mkhc, Zpz_sc00034.1.g00790.1.sm.mkhc, Zpz_sc00034.1.g00880.1.am.mk, Zpz_sc00035.1.g00170.1.am.mk, Zpz_sc00035.1.g00440.1.am.mk, Zpz_sc00036.1.g00190.1.sm.mkhc, Zpz_sc00036.1.g00990.1.sm.mkhc, Zpz_sc00036.1.g01060.1.am.mkhc, Zpz_sc00036.1.g01130.1.am.mk, Zpz_sc00036.1.g01140.1.sm.mkhc, Zpz_sc00037.1.g00370.1.am.mk, Zpz_sc00039.1.g00640.1.am.mk, Zpz_sc00041.1.g00230.1.am.mk, Zpz_sc00041.1.g00450.1.am.mk, Zpz_sc00046.1.g00280.1.sm.mkhc, Zpz_sc00047.1.g00190.1.sm.mkhc, Zpz_sc00047.1.g00240.1.am.mk, Zpz_sc00048.1.g00510.1.am.mk, Zpz_sc00048.1.g00550.1.sm.mk, Zpz_sc00051.1.g00120.1.am.mk, Zpz_sc00055.1.g00120.1.am.mk, Zpz_sc00056.1.g00200.1.sm.mk,
Zpz_sc00057.1.g00190.1.sm.mk, Zpz_sc00060.1.g00410.1.am.mk, Zpz_sc00063.1.g00020.1.am.mk, Zpz_sc00064.1.g00060.1.sm.mkhc, Zpz_sc00064.1.g00230.1.am.mk, Zpz_sc00064.1.g00390.1.am.mkhc, Zpz_sc00064.1.g00500.1.am.mk, Zpz_sc00065.1.g00210.1.am.mk, Zpz_sc00067.1.g00280.1.sm.mk, Zpz_sc00067.1.g00360.1.am.mk, Zpz_sc00068.1.g00430.1.sm.mk, Zpz_sc00069.1.g00210.1.am.mk, Zpz_sc00069.1.g00420.1.am.mk, Zpz_sc00070.1.g00030.1.am.mk, Zpz_sc00073.1.g00090.1.sm.mkhc, Zpz_sc00073.1.g00340.1.sm.mkhc, Zpz_sc00074.1.g00440.1.sm.mkhc, Zpz_sc00076.1.g00170.1.am.mk, Zpz_sc00077.1.g00760.1.sm.mkhc, Zpz_sc00079.1.g00290.1.am.mk, Zpz_sc00080.1.g00240.1.am.mk, Zpz_sc00080.1.g00430.1.sm.mkhc, Zpz_sc00080.1.g00460.1.am.mk, Zpz_sc00082.1.g00170.1.sm.mk, Zpz_sc00082.1.g00180.1.sm.mk,
Zpz_sc00083.1.g00230.1.am.mk, Zpz_sc00083.1.g00360.1.am.mk, Zpz_sc00084.1.g00130.1.am.mk, Zpz_sc00084.1.g00430.1.sm.mkhc, Zpz_sc00084.1.g00440.1.am.mk, Zpz_sc00086.1.g00120.1.am.mk, Zpz_sc00086.1.g00750.1.am.mk, Zpz_sc00087.1.g00020.1.am.mk, Zpz_sc00087.1.g00210.1.am.mk, Zpz_sc00087.1.g00320.1.am.mk, Zpz_sc00089.1.g00210.1.am.mkhc, Zpz_sc00090.1.g00040.1.am.mk, Zpz_sc00091.1.g00100.1.am.mk, Zpz_sc00091.1.g00110.1.sm.mkhc, Zpz_sc00091.1.g00520.1.am.mk, Zpz_sc00092.1.g00130.1.sm.mkhc, Zpz_sc00096.1.g00550.1.sm.mk, Zpz_sc00099.1.g00030.1.am.mk, Zpz_sc00103.1.g00700.1.am.mk, Zpz_sc00107.1.g00390.1.sm.mk, Zpz_sc00109.1.g00350.1.sm.mkhc, Zpz_sc00109.1.g00530.1.sm.mkhc, Zpz_sc00110.1.g00670.1.am.mkhc, Zpz_sc00111.1.g00050.1.sm.mkhc, Zpz_sc00113.1.g00030.1.am.mk,
Zpz_sc00113.1.g00120.1.sm.mk, Zpz_sc00113.1.g00700.1.am.mk, Zpz_sc00115.1.g00150.1.sm.mkhc, Zpz_sc00115.1.g00160.1.sm.mk, Zpz_sc00115.1.g00500.1.am.mk, Zpz_sc00117.1.g00260.1.am.mk, Zpz_sc00117.1.g00570.1.am.mk, Zpz_sc00120.1.g00730.1.am.mk, Zpz_sc00121.1.g00030.1.am.mkhc, Zpz_sc00121.1.g00530.1.am.mkhc, Zpz_sc00122.1.g00130.1.am.mk, Zpz_sc00124.1.g00680.1.sm.mkhc, Zpz_sc00126.1.g00020.1.sm.mk, Zpz_sc00129.1.g00220.1.sm.mk, Zpz_sc00133.1.g00070.1.am.mk, Zpz_sc00135.1.g00100.1.sm.mkhc, Zpz_sc00138.1.g00060.1.sm.mkhc, Zpz_sc00141.1.g00050.1.am.mk, Zpz_sc00143.1.g00260.1.sm.mkhc, Zpz_sc00145.1.g00470.1.am.mk, Zpz_sc00146.1.g00070.1.am.mk, Zpz_sc00146.1.g00160.1.am.mk, Zpz_sc00148.1.g00370.1.sm.mkhc, Zpz_sc00148.1.g00420.1.sm.mk, Zpz_sc00149.1.g00230.1.sm.mkhc,
Zpz_sc00149.1.g00250.1.sm.mkhc, Zpz_sc00150.1.g00280.1.am.mkhc, Zpz_sc00152.1.g00280.1.am.mk, Zpz_sc00157.1.g00640.1.am.mk, Zpz_sc00160.1.g00050.1.am.mk, Zpz_sc00160.1.g00230.1.am.mkhc, Zpz_sc00162.1.g00090.1.am.mk, Zpz_sc00163.1.g00040.1.sm.mkhc, Zpz_sc00164.1.g00230.1.am.mk, Zpz_sc00165.1.g00310.1.sm.mkhc, Zpz_sc00166.1.g00070.1.sm.mk, Zpz_sc00167.1.g00020.1.sm.mk, Zpz_sc00167.1.g00290.1.sm.mkhc, Zpz_sc00168.1.g00450.1.am.mk, Zpz_sc00168.1.g00670.1.sm.mk, Zpz_sc00170.1.g00040.1.am.mk, Zpz_sc00171.1.g00320.1.sm.mkhc, Zpz_sc00172.1.g00230.1.sm.mkhc, Zpz_sc00173.1.g00150.1.am.mk, Zpz_sc00175.1.g00350.1.am.mk, Zpz_sc00175.1.g00580.1.am.mk, Zpz_sc00175.1.g00600.1.am.mk, Zpz_sc00175.1.g00630.1.am.mk, Zpz_sc00177.1.g00210.1.am.mkhc, Zpz_sc00177.1.g00240.1.am.mk,
Zpz_sc00179.1.g00210.1.am.mk, Zpz_sc00179.1.g00220.1.am.mk, Zpz_sc00180.1.g00400.1.sm.mk, Zpz_sc00182.1.g00090.1.am.mk, Zpz_sc00183.1.g00140.1.sm.mkhc, Zpz_sc00186.1.g00020.1.sm.mk, Zpz_sc00192.1.g00140.1.am.mk, Zpz_sc00192.1.g00420.1.sm.mk, Zpz_sc00192.1.g00490.1.sm.mk, Zpz_sc00199.1.g00170.1.am.mk, Zpz_sc00201.1.g00130.1.am.mk, Zpz_sc00201.1.g00230.1.am.mk, Zpz_sc00202.1.g00070.1.sm.mk, Zpz_sc00205.1.g00120.1.am.mkhc, Zpz_sc00206.1.g00400.1.sm.mk, Zpz_sc00207.1.g00060.1.sm.mkhc, Zpz_sc00208.1.g00160.1.am.mk, Zpz_sc00209.1.g00290.1.am.mk, Zpz_sc00209.1.g00310.1.sm.mkhc, Zpz_sc00209.1.g00560.1.sm.mk, Zpz_sc00212.1.g00170.1.am.mk, Zpz_sc00220.1.g00010.1.am.mk, Zpz_sc00222.1.g00120.1.sm.mkhc, Zpz_sc00226.1.g00050.1.am.mk, Zpz_sc00227.1.g00540.1.sm.mk,
Zpz_sc00228.1.g00020.1.am.mkhc, Zpz_sc00229.1.g00180.1.am.mk, Zpz_sc00232.1.g00010.1.am.mk, Zpz_sc00232.1.g00020.1.am.mk, Zpz_sc00232.1.g00390.1.am.mk, Zpz_sc00233.1.g00200.1.am.mk, Zpz_sc00235.1.g00030.1.am.mk, Zpz_sc00235.1.g00280.1.sm.mk, Zpz_sc00241.1.g00330.1.sm.mkhc, Zpz_sc00253.1.g00110.1.am.mk, Zpz_sc00253.1.g00130.1.am.mk, Zpz_sc00253.1.g00430.1.am.mk, Zpz_sc00255.1.g00140.1.am.mk, Zpz_sc00257.1.g00150.1.sm.mkhc, Zpz_sc00257.1.g00310.1.sm.mk, Zpz_sc00261.1.g00140.1.am.mk, Zpz_sc00261.1.g00580.1.sm.mk, Zpz_sc00266.1.g00350.1.am.mkhc, Zpz_sc00268.1.g00320.1.sm.mk, Zpz_sc00269.1.g00040.1.am.mkhc, Zpz_sc00269.1.g00100.1.am.mk, Zpz_sc00270.1.g00070.1.sm.mk, Zpz_sc00270.1.g00080.1.am.mk, Zpz_sc00273.1.g00100.1.am.mk, Zpz_sc00277.1.g00100.1.sm.mkhc,
Zpz_sc00277.1.g00450.1.am.mk, Zpz_sc00279.1.g00520.1.am.mk, Zpz_sc00284.1.g00190.1.am.mkhc, Zpz_sc00290.1.g00200.1.sm.mk, Zpz_sc00292.1.g00170.1.sm.mkhc, Zpz_sc00292.1.g00180.1.sm.mkhc, Zpz_sc00292.1.g00240.1.am.mk, Zpz_sc00295.1.g00090.1.am.mkhc, Zpz_sc00298.1.g00230.1.sm.mkhc, Zpz_sc00301.1.g00210.1.am.mk, Zpz_sc00301.1.g00300.1.am.mk, Zpz_sc00302.1.g00390.1.sm.mk, Zpz_sc00302.1.g00400.1.sm.mk, Zpz_sc00303.1.g00120.1.sm.mkhc, Zpz_sc00304.1.g00310.1.am.mk, Zpz_sc00304.1.g00320.1.am.mk, Zpz_sc00310.1.g00190.1.sm.mk, Zpz_sc00312.1.g00280.1.sm.mk, Zpz_sc00313.1.g00280.1.sm.mkhc, Zpz_sc00314.1.g00060.1.am.mk, Zpz_sc00315.1.g00370.1.sm.mkhc, Zpz_sc00315.1.g00420.1.am.mk, Zpz_sc00316.1.g00490.1.am.mk, Zpz_sc00322.1.g00240.1.sm.mkhc, Zpz_sc00324.1.g00110.1.sm.mkhc,
Zpz_sc00327.1.g00120.1.am.mk, Zpz_sc00327.1.g00170.1.am.mk, Zpz_sc00330.1.g00260.1.sm.mk, Zpz_sc00334.1.g00110.1.sm.mkhc, Zpz_sc00336.1.g00320.1.am.mk, Zpz_sc00338.1.g00110.1.am.mk, Zpz_sc00338.1.g00280.1.am.mk, Zpz_sc00338.1.g00290.1.sm.mkhc, Zpz_sc00342.1.g00020.1.sm.mk, Zpz_sc00347.1.g00230.1.sm.mk, Zpz_sc00348.1.g00050.1.am.mk, Zpz_sc00349.1.g00260.1.sm.mk, Zpz_sc00350.1.g00190.1.sm.mkhc, Zpz_sc00350.1.g00280.1.sm.mkhc, Zpz_sc00350.1.g00290.1.am.mk, Zpz_sc00352.1.g00070.1.am.mk, Zpz_sc00360.1.g00140.1.sm.mk, Zpz_sc00362.1.g00010.1.sm.mkhc, Zpz_sc00362.1.g00140.1.am.mkhc, Zpz_sc00362.1.g00150.1.sm.mk, Zpz_sc00363.1.g00160.1.am.mkhc, Zpz_sc00363.1.g00340.1.sm.mk, Zpz_sc00366.1.g00190.1.am.mk, Zpz_sc00367.1.g00170.1.sm.mk, Zpz_sc00370.1.g00030.1.sm.mk,
Zpz_sc00370.1.g00120.1.sm.mk, Zpz_sc00370.1.g00170.1.sm.mk, Zpz_sc00370.1.g00380.1.am.mk, Zpz_sc00372.1.g00190.1.sm.mkhc, Zpz_sc00374.1.g00230.1.am.mk, Zpz_sc00377.1.g00080.1.am.mk, Zpz_sc00379.1.g00240.1.sm.mk, Zpz_sc00387.1.g00060.1.am.mk, Zpz_sc00387.1.g00070.1.sm.mkhc, Zpz_sc00387.1.g00210.1.am.mk, Zpz_sc00389.1.g00100.1.am.mk, Zpz_sc00391.1.g00170.1.sm.mkhc, Zpz_sc00391.1.g00240.1.sm.mkhc, Zpz_sc00393.1.g00300.1.am.mk, Zpz_sc00396.1.g00050.1.am.mk, Zpz_sc00400.1.g00070.1.sm.mkhc, Zpz_sc00401.1.g00030.1.am.mk, Zpz_sc00403.1.g00270.1.am.mk, Zpz_sc00406.1.g00200.1.am.mk, Zpz_sc00406.1.g00350.1.sm.mkhc, Zpz_sc00411.1.g00080.1.am.mk, Zpz_sc00412.1.g00430.1.am.mk, Zpz_sc00415.1.g00070.1.es.mkhc, Zpz_sc00418.1.g00090.1.am.mkhc, Zpz_sc00418.1.g00240.1.am.mkhc,
Zpz_sc00419.1.g00200.1.am.mk, Zpz_sc00420.1.g00010.1.sm.mkhc, Zpz_sc00420.1.g00080.1.am.mk, Zpz_sc00421.1.g00210.1.am.mkhc, Zpz_sc00421.1.g00220.1.am.mk, Zpz_sc00422.1.g00320.1.am.mk, Zpz_sc00423.1.g00150.1.am.mk, Zpz_sc00423.1.g00280.1.sm.mk, Zpz_sc00428.1.g00020.1.sm.mkhc, Zpz_sc00428.1.g00040.1.am.mk, Zpz_sc00435.1.g00030.1.am.mk, Zpz_sc00435.1.g00040.1.am.mk, Zpz_sc00435.1.g00520.1.sm.mk, Zpz_sc00443.1.g00230.1.sm.mkhc, Zpz_sc00443.1.g00290.1.sm.mk, Zpz_sc00445.1.g00360.1.am.mk, Zpz_sc00445.1.g00410.1.sm.mk, Zpz_sc00451.1.g00020.1.sm.mk, Zpz_sc00451.1.g00050.1.am.mk, Zpz_sc00451.1.g00130.1.sm.mk, Zpz_sc00452.1.g00240.1.am.mk, Zpz_sc00462.1.g00060.1.sm.mkhc, Zpz_sc00470.1.g00170.1.am.mk, Zpz_sc00476.1.g00040.1.am.mk, Zpz_sc00476.1.g00050.1.sm.mkhc,
Zpz_sc00477.1.g00140.1.am.mk, Zpz_sc00478.1.g00050.1.am.mkhc, Zpz_sc00479.1.g00070.1.sm.mk, Zpz_sc00482.1.g00040.1.sm.mkhc, Zpz_sc00491.1.g00030.1.sm.mkhc, Zpz_sc00491.1.g00230.1.am.mk, Zpz_sc00491.1.g00240.1.am.mk, Zpz_sc00493.1.g00110.1.sm.mk, Zpz_sc00494.1.g00020.1.am.mk, Zpz_sc00495.1.g00280.1.sm.mk, Zpz_sc00497.1.g00160.1.am.mk, Zpz_sc00499.1.g00170.1.am.mk, Zpz_sc00501.1.g00060.1.am.mkhc, Zpz_sc00504.1.g00020.1.sm.mkhc, Zpz_sc00511.1.g00270.1.sm.mk, Zpz_sc00513.1.g00100.1.sm.mk, Zpz_sc00516.1.g00040.1.am.mk, Zpz_sc00519.1.g00020.1.am.mk, Zpz_sc00521.1.g00240.1.am.mk, Zpz_sc00521.1.g00370.1.sm.mk, Zpz_sc00523.1.g00100.1.am.mk, Zpz_sc00524.1.g00020.1.am.mk, Zpz_sc00524.1.g00200.1.sm.mk, Zpz_sc00526.1.g00010.1.am.mk, Zpz_sc00526.1.g00080.1.sm.mkhc,
Zpz_sc00527.1.g00390.1.am.mk, Zpz_sc00528.1.g00080.1.am.mk, Zpz_sc00529.1.g00120.1.am.mkhc, Zpz_sc00530.1.g00080.1.am.mk, Zpz_sc00537.1.g00070.1.am.mk, Zpz_sc00543.1.g00330.1.sm.mk, Zpz_sc00544.1.g00010.1.sm.mk, Zpz_sc00545.1.g00050.1.sm.mkhc, Zpz_sc00550.1.g00270.1.am.mk, Zpz_sc00553.1.g00290.1.sm.mkhc, Zpz_sc00554.1.g00250.1.am.mk, Zpz_sc00554.1.g00320.1.am.mk, Zpz_sc00555.1.g00170.1.am.mk, Zpz_sc00556.1.g00050.1.sm.mkhc, Zpz_sc00556.1.g00130.1.am.mk, Zpz_sc00559.1.g00300.1.am.mk, Zpz_sc00559.1.g00310.1.am.mk, Zpz_sc00560.1.g00290.1.sm.mk, Zpz_sc00563.1.g00240.1.sm.mkhc, Zpz_sc00564.1.g00070.1.sm.mk, Zpz_sc00568.1.g00210.1.am.mk, Zpz_sc00569.1.g00180.1.am.mkhc, Zpz_sc00574.1.g00030.1.sm.mk, Zpz_sc00576.1.g00220.1.sm.mkhc, Zpz_sc00577.1.g00020.1.am.mkhc,
Zpz_sc00579.1.g00180.1.sm.mkhc, Zpz_sc00580.1.g00290.1.sm.mk, Zpz_sc00580.1.g00310.1.am.mk, Zpz_sc00581.1.g00100.1.am.mk, Zpz_sc00583.1.g00080.1.am.mk, Zpz_sc00588.1.g00200.1.sm.mkhc, Zpz_sc00588.1.g00260.1.sm.mk, Zpz_sc00604.1.g00130.1.am.mk, Zpz_sc00606.1.g00100.1.am.mk, Zpz_sc00607.1.g00160.1.am.mk, Zpz_sc00608.1.g00170.1.am.mk, Zpz_sc00610.1.g00120.1.sm.mk, Zpz_sc00610.1.g00210.1.sm.mk, Zpz_sc00612.1.g00010.1.am.mk, Zpz_sc00614.1.g00020.1.am.mk, Zpz_sc00614.1.g00290.1.sm.mkhc, Zpz_sc00615.1.g00200.1.sm.mk, Zpz_sc00620.1.g00180.1.am.mk, Zpz_sc00627.1.g00040.1.am.mk, Zpz_sc00627.1.g00360.1.sm.mkhc, Zpz_sc00628.1.g00440.1.am.mk, Zpz_sc00629.1.g00140.1.sm.mkhc, Zpz_sc00630.1.g00020.1.am.mk, Zpz_sc00630.1.g00080.1.sm.mkhc, Zpz_sc00630.1.g00160.1.am.mk,
Zpz_sc00631.1.g00050.1.am.mk, Zpz_sc00631.1.g00230.1.am.mk, Zpz_sc00632.1.g00030.1.sm.mk, Zpz_sc00633.1.g00100.1.am.mk, Zpz_sc00641.1.g00100.1.sm.mk, Zpz_sc00641.1.g00110.1.am.mk, Zpz_sc00647.1.g00010.1.sm.mkhc, Zpz_sc00647.1.g00190.1.am.mk, Zpz_sc00650.1.g00060.1.sm.mkhc, Zpz_sc00653.1.g00180.1.am.mkhc, Zpz_sc00654.1.g00170.1.am.mk, Zpz_sc00659.1.g00080.1.sm.mk, Zpz_sc00659.1.g00090.1.am.mk, Zpz_sc00660.1.g00070.1.am.mkhc, Zpz_sc00666.1.g00050.1.am.mk, Zpz_sc00674.1.g00030.1.am.mk, Zpz_sc00675.1.g00110.1.am.mk, Zpz_sc00676.1.g00270.1.am.mk, Zpz_sc00678.1.g00030.1.sm.mk, Zpz_sc00679.1.g00070.1.am.mk, Zpz_sc00679.1.g00090.1.am.mk, Zpz_sc00687.1.g00080.1.am.mk, Zpz_sc00687.1.g00090.1.sm.mk, Zpz_sc00690.1.g00150.1.am.mk, Zpz_sc00695.1.g00280.1.am.mkhc,
Zpz_sc00703.1.g00200.1.am.mk, Zpz_sc00706.1.g00140.1.sm.mk, Zpz_sc00709.1.g00210.1.am.mk, Zpz_sc00725.1.g00270.1.am.mkhc, Zpz_sc00726.1.g00180.1.sm.mk, Zpz_sc00727.1.g00140.1.am.mk, Zpz_sc00730.1.g00250.1.am.mk, Zpz_sc00732.1.g00070.1.am.mk, Zpz_sc00738.1.g00080.1.am.mk, Zpz_sc00739.1.g00040.1.sm.mk, Zpz_sc00739.1.g00060.1.am.mk, Zpz_sc00746.1.g00050.1.sm.mkhc, Zpz_sc00747.1.g00010.1.am.mk, Zpz_sc00752.1.g00030.1.sm.mk, Zpz_sc00761.1.g00220.1.am.mk, Zpz_sc00768.1.g00050.1.am.mk, Zpz_sc00771.1.g00040.1.am.mk, Zpz_sc00771.1.g00170.1.am.mk, Zpz_sc00775.1.g00060.1.am.mk, Zpz_sc00775.1.g00250.1.sm.mk, Zpz_sc00776.1.g00010.1.sm.mk, Zpz_sc00778.1.g00030.1.am.mk, Zpz_sc00778.1.g00300.1.am.mk, Zpz_sc00781.1.g00080.1.am.mk, Zpz_sc00783.1.g00160.1.am.mk,
Zpz_sc00784.1.g00040.1.am.mk, Zpz_sc00790.1.g00120.1.am.mk, Zpz_sc00791.1.g00090.1.am.mk, Zpz_sc00794.1.g00260.1.am.mk, Zpz_sc00798.1.g00280.1.sm.mk, Zpz_sc00799.1.g00030.1.sm.mk, Zpz_sc00802.1.g00170.1.am.mk, Zpz_sc00804.1.g00130.1.sm.mkhc, Zpz_sc00811.1.g00240.1.sm.mk, Zpz_sc00811.1.g00250.1.sm.mk, Zpz_sc00814.1.g00130.1.sm.mkhc, Zpz_sc00816.1.g00150.1.am.mk, Zpz_sc00817.1.g00200.1.sm.mkhc, Zpz_sc00820.1.g00230.1.am.mk, Zpz_sc00829.1.g00250.1.sm.mk, Zpz_sc00832.1.g00050.1.am.mk, Zpz_sc00834.1.g00050.1.am.mk, Zpz_sc00835.1.g00020.1.am.mk, Zpz_sc00835.1.g00290.1.am.mk, Zpz_sc00836.1.g00140.1.sm.mkhc, Zpz_sc00843.1.g00010.1.sm.mk, Zpz_sc00843.1.g00290.1.am.mk, Zpz_sc00845.1.g00160.1.sm.mk, Zpz_sc00849.1.g00070.1.am.mk, Zpz_sc00853.1.g00090.1.am.mk,
Zpz_sc00865.1.g00060.1.sm.mk, Zpz_sc00866.1.g00090.1.am.mkhc, Zpz_sc00868.1.g00230.1.sm.mkhc, Zpz_sc00876.1.g00140.1.sm.mk, Zpz_sc00877.1.g00010.1.am.mk, Zpz_sc00880.1.g00020.1.am.mk, Zpz_sc00880.1.g00060.1.sm.mk, Zpz_sc00886.1.g00050.1.am.mk, Zpz_sc00887.1.g00010.1.am.mk, Zpz_sc00903.1.g00230.1.sm.mk, Zpz_sc00905.1.g00110.1.am.mk, Zpz_sc00909.1.g00050.1.sm.mk, Zpz_sc00916.1.g00140.1.sm.mkhc, Zpz_sc00916.1.g00160.1.sm.mkhc, Zpz_sc00916.1.g00260.1.am.mkhc, Zpz_sc00917.1.g00120.1.am.mk, Zpz_sc00919.1.g00100.1.am.mk, Zpz_sc00919.1.g00110.1.am.mk, Zpz_sc00919.1.g00250.1.am.mk, Zpz_sc00927.1.g00170.1.sm.mkhc, Zpz_sc00929.1.g00100.1.sm.mk, Zpz_sc00929.1.g00120.1.am.mk, Zpz_sc00930.1.g00250.1.sm.mk, Zpz_sc00937.1.g00100.1.am.mk, Zpz_sc00937.1.g00110.1.am.mkhc,
Zpz_sc00939.1.g00230.1.am.mk, Zpz_sc00939.1.g00240.1.am.mk, Zpz_sc00947.1.g00210.1.sm.mkhc, Zpz_sc00950.1.g00220.1.am.mk, Zpz_sc00951.1.g00010.1.am.mk, Zpz_sc00955.1.g00160.1.am.mk, Zpz_sc00966.1.g00170.1.am.mk, Zpz_sc00966.1.g00180.1.sm.mk, Zpz_sc00966.1.g00240.1.am.mkhc, Zpz_sc00982.1.g00020.1.sm.mk, Zpz_sc00982.1.g00260.1.am.mk, Zpz_sc00982.1.g00280.1.am.mk, Zpz_sc00985.1.g00050.1.sm.mkhc, Zpz_sc00985.1.g00120.1.am.mk, Zpz_sc00987.1.g00050.1.am.mk, Zpz_sc00993.1.g00030.1.am.mk, Zpz_sc00995.1.g00160.1.am.mk, Zpz_sc00999.1.g00180.1.sm.mk, Zpz_sc01007.1.g00020.1.am.mk, Zpz_sc01007.1.g00080.1.sm.mkhc, Zpz_sc01008.1.g00090.1.sm.mk, Zpz_sc01020.1.g00110.1.am.mk, Zpz_sc01021.1.g00030.1.am.mk, Zpz_sc01022.1.g00090.1.sm.mk, Zpz_sc01025.1.g00080.1.am.mk,
Zpz_sc01026.1.g00100.1.sm.mkhc, Zpz_sc01026.1.g00170.1.am.mk, Zpz_sc01026.1.g00200.1.sm.mk, Zpz_sc01047.1.g00160.1.sm.mkhc, Zpz_sc01048.1.g00200.1.sm.mk, Zpz_sc01056.1.g00050.1.sm.mkhc, Zpz_sc01058.1.g00030.1.am.mk, Zpz_sc01067.1.g00260.1.am.mk, Zpz_sc01068.1.g00050.1.sm.mk, Zpz_sc01068.1.g00110.1.am.mk, Zpz_sc01076.1.g00110.1.sm.mkhc, Zpz_sc01076.1.g00130.1.am.mk, Zpz_sc01080.1.g00240.1.am.mkhc, Zpz_sc01081.1.g00080.1.sm.mk, Zpz_sc01082.1.g00050.1.sm.mk, Zpz_sc01083.1.g00170.1.am.mk, Zpz_sc01084.1.g00190.1.am.mk, Zpz_sc01084.1.g00200.1.am.mk, Zpz_sc01085.1.g00060.1.am.mk, Zpz_sc01087.1.g00080.1.am.mk, Zpz_sc01088.1.g00090.1.am.mk, Zpz_sc01088.1.g00100.1.sm.mk, Zpz_sc01092.1.g00180.1.am.mk, Zpz_sc01093.1.g00210.1.am.mk, Zpz_sc01093.1.g00220.1.am.mk
